Amino acid metabolism > degradation > cysteine
Avicennia marina, MapMan bin assignment (PLAZA 5.0)

Identifier: 4.2.6
Parent bin: Amino acid metabolism > degradation
Child terms with annotated genes: Amino acid metabolism > degradation > cysteine > mercaptopyruvate sulfurtransferase (2); Amino acid metabolism > degradation > cysteine > sulfur dioxygenase (2); Amino acid metabolism > degradation > cysteine > cysteine desulfhydrase (2)

Amino acid metabolism > degradation > cysteine > mercaptopyruvate sulfurtransferase (2):
MSTRG.14566, MSTRG.7076

Amino acid metabolism > degradation > cysteine > sulfur dioxygenase (2):
MSTRG.15020, MSTRG.6728

Amino acid metabolism > degradation > cysteine > cysteine desulfhydrase (2):
- MSTRG.16428
- MSTRG.18061
